NAD(+) biosynthesis in Parageobacillus caldoxylosilyticus NBRC 107762

Class: Cofactor biosynthesis. Proteins placed by automatic annotation (unreviewed entries).

Sub-pathway: iminoaspartate from L-aspartate (oxidase route)
Step 1 of 1: L-aspartate oxidase (EC 1.4.3.16). Genes: nadB (GCA01S_002_00040, A0A023DB80)
  L-aspartate + O2 = iminosuccinate + H2O2 [RHEA:25876]

Sub-pathway: nicotinate D-ribonucleotide from nicotinate
Step 1 of 1: nicotinate phosphoribosyltransferase (EC 6.3.4.21). Genes: pncB (GCA01S_013_00350, A0A023DCX7)
  5-phospho-alpha-D-ribose 1-diphosphate + nicotinate + ATP + H2O = nicotinate beta-D-ribonucleotide + ADP + phosphate + diphosphate [RHEA:36163]

Sub-pathway: quinolinate from iminoaspartate
Step 1 of 1: quinolinate synthase (EC 2.5.1.72). Genes: nadA (GCA01S_002_00020, A0A023DA34)
  iminosuccinate + dihydroxyacetone phosphate = quinolinate + phosphate + 2 H2O + H(+) [RHEA:25888]

Sub-pathway: nicotinate D-ribonucleotide from quinolinate
Step 1 of 1: nicotinate-nucleotide diphosphorylase (carboxylating) (EC 2.4.2.19). Genes: nadC (GCA01S_002_00030, A0A023DA27)
  nicotinate beta-D-ribonucleotide + CO2 + diphosphate = quinolinate + 5-phospho-alpha-D-ribose 1-diphosphate + 2 H(+) [RHEA:12733]

Sub-pathway: deamido-NAD(+) from nicotinate D-ribonucleotide
Step 1 of 1: nicotinate-nucleotide adenylyltransferase (EC 2.7.7.18). Genes: nadD (GCA01S_001_00880, A0A023DAM1)
  nicotinate beta-D-ribonucleotide + ATP + H(+) = deamido-NAD(+) + diphosphate [RHEA:22860]

Sub-pathway: NAD(+) from deamido-NAD(+) (ammonia route)
Step 1 of 1: NAD(+) synthase (EC 6.3.1.5). Genes: nadE (GCA01S_001_01570, A0A023DA23)
  deamido-NAD(+) + NH4(+) + ATP = AMP + diphosphate + NAD(+) + H(+) [RHEA:21188]
